Organism: Lentinus tigrinus ALCF2SS1-6. Proteins placed by automatic annotation (unreviewed entries).

Other members. Genes: L227DRAFT_588491 (A0A5C2RX63)

Pathway: L-alanine degradation via transaminase pathway (amino-acid degradation) in Lentinus tigrinus ALCF2SS1-6.
